Exchange and demand reactions in Pseudoflavonifractor sp. An184 (metagenomic species pangenome msp_0545)
Subsystem of Gut microbiome atlas model msp_0545, a genome-scale metabolic model of Pseudoflavonifractor sp. An184 (metagenomic species pangenome msp_0545). It holds 137 reactions.

Boundary reactions, boundary, both ways: Cl-; Cu2+; Mg; Ca2+; H2O; H2; Fe2+; fe3; L-Alanine; L-Arginine; L-Asparagine; L-Aspartate; L-Cysteine; L-Glutamate; L-Glutamine; L-Histidine; L-Isoleucine; L-Leucine; L-Lysine; L-Methionine; L-Phenylalanine; L-Threonine; L-Tryptophan; L-Tyrosine; L-Valine; Glycine; L-Proline; Mn2+; Co2+; Folate; H+; Zn2+; L-Serine.

Boundary reactions, boundary, closed by default: Sulfate; O2; H2S; Amylotriose; BIOT; Cytidine; Cytosine; D-Alanine; Deoxyguanosine; Deoxyinosine; Deoxyuridine; D-Serine; Glycerol; GSH; Guanine; Homocysteine; L-Inositol; Ornithine; PPi; XAN; 5'-Deoxyadenosine; BET; Calomide; Carnosine; Cbl; Citrate; Cys-Gly; Dulcose; Glycolaldehyde; Maltohexaose; Methanol; N-Acetyl-D-glucosamine; PM; Putrescine; Salicin; Sorbitol; Spermidine; Taurine; Thiamin; TRHL; Ursin; Oxidized glutathione; Adenine; Nicotinamide; D-Glutamate; N-Acetyl-D-mannosamine; Siroheme; Menaquinone 7; 2-Demethylmenaquinone 8; Menaquinone 8; Ubiquinone-8; Neu5Ac; Nicotinamide ribonucleotide; 1,2-Diacyl-sn-glycerol dioctadecanoyl; L-Fucose; Amylose; H2O2; Sulfite.

Boundary reactions, boundary, leaves the system: NH3; Biomass; Butyrate; D-Lactate; Ethanol; Formate; L-Lactate; Propionate; CO2; Acetate; Succinate; (S,S)-2,3-Butanediol; Acetaldehyde; Choline; Acetoacetate; Formaldehyde; Fumarate; indol; Isovaleric acid.

Boundary reactions, boundary, enters the system: Nitrite; Phosphate; D-Glucose; Adenosine; AMP; Deoxyadenosine; Deoxycytidine; D-Ribose; Heme; HYXN; Inosine; LACT; L-Arabinose; Maltose; Niacin; Pyridoxal; Riboflavin; Sucrose; Thyminose; Uracil; Uridine; D-Arabinose; PAN; D-Fructose; D-Mannose; beta D-Galactose; Starch.